Wybutosine-tRNA(Phe) biosynthesis in Phytophthora infestans T30-4

Class: tRNA modification. Proteins placed by automatic annotation (unreviewed entries).

Member: tRNA 4-demethylwyosine synthase (AdoMet-dependent) (EC 4.1.3.44). Genes: PITG_03633 (D0MY43)
  N(1)-methylguanosine(37) in tRNA(Phe) + pyruvate + S-adenosyl-L-methionine = 4-demethylwyosine(37) in tRNA(Phe) + 5'-deoxyadenosine + L-methionine + CO2 + H2O [RHEA:36347]
Member: tRNA(Phe) 7-[(3-amino-3-carboxypropyl)-4-demethylwyosine(37)-N(4)]-methyltransferase (EC 2.1.1.282); tRNA(Phe) (4-demethylwyosine(37)-C(7)) aminocarboxypropyltransferase (EC 2.5.1.114). Genes: PITG_03780 (D0MYH9)
  4-demethyl-7-[(3S)-3-amino-3-carboxypropyl]wyosine(37) in tRNA(Phe) + S-adenosyl-L-methionine = 7-[(3S)-3-amino-3-carboxypropyl]wyosine(37) in tRNA(Phe) + S-adenosyl-L-homocysteine + H(+) [RHEA:36635]
  4-demethylwyosine(37) in tRNA(Phe) + S-adenosyl-L-methionine = 4-demethyl-7-[(3S)-3-amino-3-carboxypropyl]wyosine(37) in tRNA(Phe) + S-methyl-5'-thioadenosine + H(+) [RHEA:36355]
